L-tyrosine biosynthesis in Amnibacterium setariae

Class: Amino-acid biosynthesis. Proteins placed by automatic annotation (unreviewed entries).

Sub-pathway: (4-hydroxyphenyl)pyruvate from prephenate (NAD(+) route)
Step 1 of 1: prephenate dehydrogenase (EC 1.3.1.12). Genes: D1781_07995 (A0A3A1TV68)
  prephenate + NAD(+) = 3-(4-hydroxyphenyl)pyruvate + CO2 + NADH [RHEA:13869]
